Glycolate biosynthesis in Rhodocyclus tenuis

Class: Organic acid metabolism. Proteins placed by automatic annotation (unreviewed entries).

Sub-pathway: glycolate from 2-phosphoglycolate
Step 1 of 1: phosphoglycolate phosphatase (EC 3.1.3.18). Genes: GGD90_003265 (A0A840GAG8)
  2-phosphoglycolate + H2O = glycolate + phosphate [RHEA:14369]
